Menaquinone biosynthesis in Streptomyces zagrosensis

Class: Quinol/quinone metabolism. Proteins placed by automatic annotation (unreviewed entries).

Sub-pathway: menaquinol from 1,4-dihydroxy-2-naphthoate
Step 2 of 2: demethylmenaquinone methyltransferase (EC 2.1.1.163). Genes: menG (FHS42_005131, A0A7W9QFH1)
  a 2-demethylmenaquinol + S-adenosyl-L-methionine = a menaquinol + S-adenosyl-L-homocysteine + H(+) [RHEA:42640]

Not placed at a step:
Member: futalosine hydrolase (EC 3.2.2.26); 5,8-dihydroxy-2-naphthoate synthase (EC 4.1.99.29). Genes: mqnB (FHS42_001662, A0A7W9Q6T3)
  futalosine + H2O = dehypoxanthine futalosine + hypoxanthine [RHEA:25904]
  cyclic dehypoxanthinylfutalosinate = 1,4-dihydroxy-6-naphthoate + dihydroxyacetone [RHEA:33087]
Member: aminodeoxyfutalosine synthase (EC 2.5.1.120). Genes: mqnE (FHS42_005116, A0A7W9QFF7)
  3-[(1-carboxyvinyl)-oxy]benzoate + S-adenosyl-L-methionine + H2O = 6-amino-6-deoxyfutalosine + hydrogencarbonate + L-methionine + H(+) [RHEA:33075]
Member: cyclic dehypoxanthinyl futalosine synthase (EC 1.21.98.1). Genes: mqnC (FHS42_005129, A0A7W9QD58)
  dehypoxanthine futalosine + S-adenosyl-L-methionine = cyclic dehypoxanthinylfutalosinate + 5'-deoxyadenosine + L-methionine + H(+) [RHEA:33083]
Member: chorismate dehydratase (EC 4.2.1.151). Genes: mqnA (FHS42_005127, A0A7W9V0D4)
  chorismate = 3-[(1-carboxyvinyl)-oxy]benzoate + H2O [RHEA:40051]
